A KEGG organism pathway
Organism: Zonotrichia leucophrys gambelii (white-crowned sparrow) (Eukaryotes > Animals > Birds > Passeriformes)
Projected from a reference pathway through KEGG orthologs, so not all of it need apply to this organism.
Only part of this genome's gene assignments is listed here.

Reaction sequence 1
Step 1: Dolichyl phosphate => N-Acetyl-D-glucosaminyldiphosphodolichol. UDP-N-acetyl-alpha-D-glucosamine + Dolichyl phosphate <=> UMP + N-Acetyl-D-glucosaminyldiphosphodolichol (R05969, EC 2.7.8.15). Catalysed by UDP-N-acetylglucosamine--dolichyl-phosphate N-acetylglucosaminephosphotransferase: DPAGT1 (135457546).
Step 2: N-Acetyl-D-glucosaminyldiphosphodolichol => N,N'-Chitobiosyldiphosphodolichol. UDP-N-acetyl-D-glucosamine + N-Acetyl-D-glucosaminyldiphosphodolichol <=> UDP + N,N'-Chitobiosyldiphosphodolichol (R05970, EC 2.4.1.141). Catalysed by beta-1,4-N-acetylglucosaminyltransferase: 135447794; beta-1,4-N-acetylglucosaminyltransferase: ALG14 (135451037).
Step 3: N,N'-Chitobiosyldiphosphodolichol => (GlcNAc)2 (Man)1 (PP-Dol)1. GDP-D-mannose + N,N'-Chitobiosyldiphosphodolichol <=> GDP + G00003 (R05972, EC 2.4.1.142). Catalysed by beta-1,4-mannosyltransferase: ALG1 (135454010).
Step 4: (GlcNAc)2 (Man)1 (PP-Dol)1 => (GlcNAc)2 (Man)2 (PP-Dol)1. GDP-D-mannose + G00003 <=> GDP + G00004 (R05973, EC 2.4.1.132). Catalysed by alpha-1,3/alpha-1,6-mannosyltransferase: ALG2 (135444283).
Step 5: (GlcNAc)2 (Man)2 (PP-Dol)1 => (GlcNAc)2 (Man)3 (PP-Dol)1. GDP-D-mannose + G00004 <=> GDP + G00005 (R06238, EC 2.4.1.257). Catalysed by alpha-1,3/alpha-1,6-mannosyltransferase: ALG2.
Step 6: (GlcNAc)2 (Man)3 (PP-Dol)1 => (GlcNAc)2 (Man)4 (PP-Dol)1. G00005 + GDP-D-mannose <=> G10526 + GDP (R06127, EC 2.4.1.131). Catalysed by alpha-1,2-mannosyltransferase: ALG11 (135448920).
Step 7: (GlcNAc)2 (Man)4 (PP-Dol)1 => (GlcNAc)2 (Man)5 (PP-Dol)1. G10526 + GDP-D-mannose <=> G00006 + GDP (R06128, EC 2.4.1.131). Catalysed by alpha-1,2-mannosyltransferase: ALG11.
Step 8: (GlcNAc)2 (Man)5 (PP-Dol)1 => (GlcNAc)2 (Man)6 (PP-Dol)1. Dolichyl phosphate D-mannose + G00006 <=> Dolichyl phosphate + G10595 (R06258, EC 2.4.1.258). Catalysed by alpha-1,3-mannosyltransferase: ALG3 (135451965).
Step 9: (GlcNAc)2 (Man)6 (PP-Dol)1 => (GlcNAc)2 (Man)7 (PP-Dol)1. Dolichyl phosphate D-mannose + G10595 <=> Dolichyl phosphate + G10596 (R06259, EC 2.4.1.259). Catalysed by alpha-1,2-mannosyltransferase: ALG9 (135457450).
Step 10: (GlcNAc)2 (Man)7 (PP-Dol)1 => (GlcNAc)2 (Man)8 (PP-Dol)1. Dolichyl phosphate D-mannose + G10596 <=> Dolichyl phosphate + G10597 (R06260, EC 2.4.1.260). Catalysed by alpha-1,6-mannosyltransferase: ALG12 (135442691).
Step 11: (GlcNAc)2 (Man)8 (PP-Dol)1 => (GlcNAc)2 (Man)9 (PP-Dol)1. Dolichyl phosphate D-mannose + G10597 <=> Dolichyl phosphate + G00007 (R06261, EC 2.4.1.261). Catalysed by alpha-1,2-mannosyltransferase: ALG9.
Step 12: From the substrate of step 1: Dolichyl phosphate => Dolichyl beta-D-glucosyl phosphate. UDP-glucose + Dolichyl phosphate <=> UDP + Dolichyl beta-D-glucosyl phosphate (R01005, EC 2.4.1.117). Catalysed by dolichyl-phosphate beta-glucosyltransferase: ALG5 (135449199).
Step 13: Dolichyl beta-D-glucosyl phosphate + (GlcNAc)2 (Man)9 (PP-Dol)1 => (Glc)1 (GlcNAc)2 (Man)9 (PP-Dol)1. Dolichyl D-glucosyl phosphate + G00007 <=> Dolichyl phosphate + G10598 (R06262, EC 2.4.1.267). Catalysed by alpha-1,3-glucosyltransferase: ALG6 (135451139).
Step 14: (Glc)1 (GlcNAc)2 (Man)9 (PP-Dol)1 => (Glc)2 (GlcNAc)2 (Man)9 (PP-Dol)1. Dolichyl D-glucosyl phosphate + G10598 <=> Dolichyl phosphate + G10599 (R06263, EC 2.4.1.265). Catalysed by alpha-1,3-glucosyltransferase: ALG8 (135442325).
Step 15: (Glc)2 (GlcNAc)2 (Man)9 (PP-Dol)1 => (Glc)3 (GlcNAc)2 (Man)9 (PP-Dol)1. Dolichyl D-glucosyl phosphate + G10599 <=> Dolichyl phosphate + G00008 (R06264, EC 2.4.1.256). Catalysed by alpha-1,2-glucosyltransferase: ALG10 (135442703).

Reaction sequence 2
Step 1: (GlcNAc)3 (Man)5 (Asn)1 => (GlcNAc)3 (Man)3 (Asn)1. G00013 + 2 H2O <=> G00014 + 2 alpha-D-Mannose (R05984, EC 3.2.1.114). Catalysed by alpha-mannosidase II: MAN2A2 (135452215), MAN2A1 (135459817).
Step 2: (GlcNAc)3 (Man)3 (Asn)1 => (GlcNAc)4 (Man)3 (Asn)1. UDP-N-acetyl-D-glucosamine + G00014 <=> UDP + G00015 (R05985, EC 2.4.1.143). Catalysed by alpha-1,6-mannosyl-glycoprotein beta-1,2-N-acetylglucosaminyltransferase: MGAT2 (135449250).
Step 3: (GlcNAc)4 (Man)3 (Asn)1 => (GlcNAc)5 (Man)3 (Asn)1. UDP-N-acetyl-D-glucosamine + G00015 <=> UDP + G00019 (R05986, EC 2.4.1.144). Catalysed by beta-1,4-mannosyl-glycoprotein beta-1,4-N-acetylglucosaminyltransferase: MGAT3 (135442505).
Step 4: From the product of step 2: (GlcNAc)4 (Man)3 (Asn)1 => (GlcNAc)5 (Man)3 (Asn)1. UDP-N-acetyl-D-glucosamine + G00015 <=> UDP + G00020 (R05987, EC 2.4.1.145). Catalysed by alpha-1,3-mannosylglycoprotein beta-1,4-N-acetylglucosaminyltransferase A/B: MGAT4A (135446758), MGAT4D (135447413), MGAT4B (135453596).
Step 5: (GlcNAc)5 (Man)3 (Asn)1 => (GlcNAc)6 (Man)3 (Asn)1. UDP-N-acetyl-D-glucosamine + G00020 <=> UDP + G00021 (R05991, EC 2.4.1.155). Catalysed by alpha-1,3(6)-mannosylglycoprotein beta-1,6-N-acetyl-glucosaminyltransferase: MGAT5 (135450218); mannosyl alpha-1,6-glycoprotein beta-1,6-N-acetyl-glucosaminyltransferase, isozyme B: MGAT5B (135455245).
Step 6: (GlcNAc)6 (Man)3 (Asn)1 => (GlcNAc)7 (Man)3 (Asn)1. UDP-N-acetyl-D-glucosamine + G00021 <=> UDP + G00022 (R05992, EC 2.4.1.201). Catalysed by alpha-1,3-mannosylglycoprotein beta-1,4-N-acetylglucosaminyltransferase C: MGAT4C (135442331), 135457993.
Step 7: From the product of step 2: (GlcNAc)4 (Man)3 (Asn)1 => Core fucose. GDP-L-fucose + G00015 <=> GDP + Core fucose (R05988, EC 2.4.1.68). Catalysed by glycoprotein 6-alpha-L-fucosyltransferase: FUT8 (135448436).
Step 8: Core fucose => (Gal)2 (GlcNAc)4 (LFuc)1 (Man)3 (Asn)1. 2 UDP-D-galactose + Core fucose <=> 2 UDP + G00017 (R05989, EC 2.4.1.38). Catalysed by beta-1,4-galactosyltransferase 1: B4GALT1 (135459757); beta-1,4-galactosyltransferase 2: B4GALT2 (135451336); beta-1,4-galactosyltransferase 3: 135452320, B4GALT3 (135457766).
Step 9: (Gal)2 (GlcNAc)4 (LFuc)1 (Man)3 (Asn)1 => DS 3. 2 CMP-N-acetylneuraminate + G00017 <=> 2 CMP + DS 3 (R05990, EC 2.4.3.1). Catalysed by beta-galactoside alpha-2,6-sialyltransferase (sialyltransferase 1): ST6GAL1 (135451651).

Reaction sequence 3
Step 1: (Glc)3 (GlcNAc)2 (Man)9 (Asn)1 => (Glc)2 (GlcNAc)2 (Man)9 (Asn)1. H2O + G00009 <=> beta-D-Glucose + G00171 (R05979, EC 3.2.1.106). Catalysed by mannosyl-oligosaccharide glucosidase: MOGS (135447189).
Step 2: (Glc)2 (GlcNAc)2 (Man)9 (Asn)1 => (Glc)1 (GlcNAc)2 (Man)9 (Asn)1. H2O + G00171 <=> D-Glucose + G00010 (R05980, EC 3.2.1.207). Catalysed by mannosyl-oligosaccharide alpha-1,3-glucosidase: GANAB (135460258).
Step 3: (Glc)1 (GlcNAc)2 (Man)9 (Asn)1 => (GlcNAc)2 (Man)9 (Asn)1. H2O + G00010 <=> D-Glucose + G00011 (R05981, EC 3.2.1.207). Catalysed by mannosyl-oligosaccharide alpha-1,3-glucosidase: GANAB.
Step 4: (GlcNAc)2 (Man)9 (Asn)1 => (GlcNAc)2 (Man)8 (Asn)1. H2O + G00011 <=> D-Mannose + G10694 (R06722, EC 3.2.1.209). Catalysed by endoplasmic reticulum Man9GlcNAc2 1,2-alpha-mannosidase: MAN1B1 (135455016).
Step 5: (GlcNAc)2 (Man)8 (Asn)1 => (GlcNAc)2 (Man)5 (Asn)1. G10694 + 3 H2O <=> G00012 + 3 D-Mannose (R12479, EC 3.2.1.113). Catalysed by mannosyl-oligosaccharide alpha-1,2-mannosidase: MAN1A1 (135445477), MAN1A2 (135452690), MAN1C1 (135457172).

Further reactions
(Glc)3 (GlcNAc)2 (Man)9 (PP-Dol)1 + Protein asparagine => Dolichyl diphosphate + (Glc)3 (GlcNAc)2 (Man)9 (Asn)1. Protein asparagine + G00008 <=> Dolichyl diphosphate + G00009 (R05976, EC 2.4.99.18). Catalysed by dolichyl-diphosphooligosaccharide---protein glycosyltransferase subunit 4: OST4 (135446274); dolichyl-diphosphooligosaccharide---protein glycosyltransferase: STT3B (135443882), STT3A (135457480); dolichyl-diphosphooligosaccharide---protein glycosyltransferase subunit 1 (ribophorin I): RPN1 (135453460); dolichyl-diphosphooligosaccharide---protein glycosyltransferase subunit 2 (ribophorin II): RPN2 (135456062); dolichyl-diphosphooligosaccharide---protein glycosyltransferase subunit DAD1/OST2: DAD1 (135458580); dolichyl-diphosphooligosaccharide---protein glycosyltransferase subunit DDOST/WBP1: DDOST (135456756); dolichyl-diphosphooligosaccharide---protein glycosyltransferase subunit MAGT1/TUSC3: TUSC3 (135447281), MAGT1 (135447885); oligosaccharyltransferase complex subunit OSTC: OSTC (135447350); transmembrane protein 258: TMEM258 (135448951); dolichyl-diphosphooligosaccharide--protein glycosyltransferase subunit KCP2: KRTCAP2 (135457921).
Dolichol => Dolichyl phosphate. CTP + Dolichol <=> CDP + Dolichyl phosphate (R01018, EC 2.7.1.108). Catalysed by dolichol kinase: DOLK (135454843).
GDP-mannose + Dolichyl phosphate => Dolichyl phosphate D-mannose. GDP-mannose + Dolichyl phosphate <=> GDP + Dolichyl phosphate D-mannose (R01009, EC 2.4.1.83). Catalysed by dolichol-phosphate mannosyltransferase: DPM1 (135456244); dolichol phosphate-mannose biosynthesis regulatory protein: DPM2 (135454970); dolichol-phosphate mannosyltransferase subunit 3: DPM3 (135457922).
(GlcNAc)2 (Man)5 (Asn)1 => (GlcNAc)3 (Man)5 (Asn)1. UDP-N-acetyl-D-glucosamine + G00012 <=> UDP + G00013 (R05983, EC 2.4.1.101). Catalysed by alpha-1,3-mannosyl-glycoprotein beta-1,2-N-acetylglucosaminyltransferase: MGAT1 (135460601).
Dolichyl diphosphate => Dolichyl phosphate. Dolichyl diphosphate + H2O <=> Dolichyl phosphate + Orthophosphate (R01004, EC 3.6.1.43). Catalysed by dolichyldiphosphatase: DOLPP1 (135455045).
Polyprenol => Dolichol. Dolichol + NADP+ <=> Polyprenol + NADPH + H+ (R12299, EC 1.3.1.94). Catalysed by 3-oxo-5-alpha-steroid 4-dehydrogenase 3 / polyprenol reductase: SRD5A3 (135446534).
Polyprenol => ditrans,polycis-Polyprenal. Polyprenol + NAD+ <=> ditrans,polycis-Polyprenal + NADH + H+ (R13402, EC 1.1.1.441). Catalysed by polyprenol dehydrogenase [NAD(P)H]: DHRSX (135447035).
ditrans,polycis-Polyprenal => Dolichal. Dolichal + NADP+ <=> ditrans,polycis-Polyprenal + NADPH + H+ (R13444, EC 1.3.1.94). Catalysed by 3-oxo-5-alpha-steroid 4-dehydrogenase 3 / polyprenol reductase: SRD5A3.
Dolichal => Dolichol. Dolichol + NADP+ <=> Dolichal + NADPH + H+ (R13403, EC 1.1.1.441). Catalysed by polyprenol dehydrogenase [NAD(P)H]: DHRSX.

Interactions and regulation (reference wiring, genes placed by orthology)
MAN1B1 is linked to MAN1A1/MAN1A2/MAN1C1 (relation type not given).
MAN1A1/MAN1A2/MAN1C1 is linked to MGAT1 (relation type not given).

Other genes on the map
ST6GAL2 (135446269): beta-galactoside alpha-2,6-sialyltransferase (sialyltransferase 2) [K00779; EC 2.4.3.1]

The pathway described above: N-Glycan biosynthesis - Zonotrichia leucophrys gambelii (white-crowned sparrow)
KEGG pathway zle00510
Class: Metabolism > Glycan biosynthesis and metabolism

Modules complete in this genome
N-glycan precursor biosynthesis (M00055)
N-glycosylation by oligosaccharyltransferase (M00072)
N-glycan precursor trimming (M00073)
N-glycan biosynthesis, complex type (M00075)
